Photosynthesis > photophosphorylation > cyclic electron flow > PGR5-PGRL1 complex
Olea europaea, MapMan bin assignment (PLAZA 5.0)

Identifier: 1.1.6.1
Parent bin: Photosynthesis > photophosphorylation > cyclic electron flow
Child terms with annotated genes: Photosynthesis > photophosphorylation > cyclic electron flow > PGR5-PGRL1 complex > component PGR5 (3); Photosynthesis > photophosphorylation > cyclic electron flow > PGR5-PGRL1 complex > component PGRL1 (2)

Photosynthesis > photophosphorylation > cyclic electron flow > PGR5-PGRL1 complex > component PGR5 (3):
Oeu002290.1, Oeu055253.1, Oeu059400.1

Photosynthesis > photophosphorylation > cyclic electron flow > PGR5-PGRL1 complex > component PGRL1 (2):
Oeu056817.1, Oeu021144.1
